# Benzoate degradation - Phytohabitans flavus
KEGG pathway pfla00362
Organism: Phytohabitans flavus (Prokaryotes > Bacteria > Actinomycetota > Phytohabitans)
Derived from the reference map by orthology, which does not show that the pathway is active here.
Class: Metabolism > Xenobiotics biodegradation and metabolism

Reactions:
  2-Oxo-2,3-dihydrofuran-5-acetate => 3-Oxoadipate. 2-Oxo-2,3-dihydrofuran-5-acetate + H2O <=> 3-Oxoadipate (R02991, EC 3.1.1.24). Catalysed by 3-oxoadipate enol-lactonase: Pflav_002440, pcaD_1 (Pflav_022710), Pflav_065930, pcaD_3 (Pflav_086810).
  Cyclohexane-1-carboxylate => trans-4-Hydroxycyclohexanecarboxylate. Cyclohexane-1-carboxylate + 2 Reduced ferredoxin + Oxygen + 2 H+ <=> trans-4-Hydroxycyclohexanecarboxylate + 2 Oxidized ferredoxin + H2O (R13327, EC 1.14.15.40). Catalysed by 3-phenylpropionate/trans-cinnamate dioxygenase ferredoxin reductase component: Pflav_057190, Pflav_057200, Pflav_029830, Pflav_029840; ferredoxin, 2Fe-2S: fdx (Pflav_029820).
  2-Hydroxy-2,4-pentadienoate => 4-Hydroxy-2-oxopentanoate. 2-Hydroxy-2,4-pentadienoate + H2O <=> 4-Hydroxy-2-oxopentanoate (R02601, EC 4.2.1.80). Catalysed by 2-keto-4-pentenoate hydratase: mhpD (Pflav_027550).
  4-Hydroxy-2-oxopentanoate => Acetaldehyde + Pyruvate. Acetaldehyde + Pyruvate <=> 4-Hydroxy-2-oxopentanoate (R00750, EC 4.1.3.39). Catalysed by 4-hydroxy 2-oxovalerate aldolase: Pflav_027530.
  Acetaldehyde <=> Acetyl-CoA. Acetaldehyde + CoA + NAD+ <=> Acetyl-CoA + NADH + H+ (R00228, EC 1.2.1.10). Catalysed by acetaldehyde dehydrogenase: Pflav_027540.
  2-Hydroxymuconate semialdehyde => 2-Hydroxymuconate. 2-Hydroxymuconate semialdehyde + NAD+ + H2O <=> 2-Hydroxymuconate + NADH + H+ (R02762, EC 1.2.1.85). Catalysed by aminomuconate-semialdehyde/2-hydroxymuconate-6-semialdehyde dehydrogenase: Pflav_027560.
  gamma-Oxalocrotonate => 2-Hydroxy-2,4-pentadienoate. gamma-Oxalocrotonate <=> 2-Hydroxy-2,4-pentadienoate + CO2 (R02602, EC 4.1.1.77). Catalysed by 2-oxo-3-hexenedioate decarboxylase: Pflav_027520.
  3-Oxoadipyl-CoA => Succinyl-CoA + Acetyl-CoA. Succinyl-CoA + Acetyl-CoA <=> CoA + 3-Oxoadipyl-CoA (R00829, EC 2.3.1.16, 2.3.1.174). Catalysed by acetyl-CoA acyltransferase: fadA_1 (Pflav_071160), fadA_2 (Pflav_088940); 3-oxoadipyl-CoA thiolase: Pflav_086920.
  3,4-Dihydroxybenzoate => 3-Carboxy-cis,cis-muconate. 3,4-Dihydroxybenzoate + Oxygen <=> 3-Carboxy-cis,cis-muconate (R01631, EC 1.13.11.3). Catalysed by protocatechuate 3,4-dioxygenase, alpha subunit: pcaG (Pflav_086830); protocatechuate 3,4-dioxygenase, beta subunit: pcaH_2 (Pflav_086840).
  3-Carboxy-cis,cis-muconate => 2-Carboxy-2,5-dihydro-5-oxofuran-2-acetate. 2-Carboxy-2,5-dihydro-5-oxofuran-2-acetate <=> 3-Carboxy-cis,cis-muconate (R03307, EC 5.5.1.2). Catalysed by 3-carboxy-cis,cis-muconate cycloisomerase: Pflav_086820.
  2-Carboxy-2,5-dihydro-5-oxofuran-2-acetate <=> 2-Oxo-2,3-dihydrofuran-5-acetate. 2-Carboxy-2,5-dihydro-5-oxofuran-2-acetate <=> 2-Oxo-2,3-dihydrofuran-5-acetate + CO2 (R03470, EC 4.1.1.44). Catalysed by 4-carboxymuconolactone decarboxylase: pcaC_1 (Pflav_021360), Pflav_021440, Pflav_029910, Pflav_030090, pcaC_2 (Pflav_086800).
  3,4-Dihydroxybenzoate => 4-Carboxy-2-hydroxymuconate semialdehyde. 3,4-Dihydroxybenzoate + Oxygen <=> 4-Carboxy-2-hydroxymuconate semialdehyde (R01632, EC 1.13.11.8). Catalysed by protocatechuate 4,5-dioxygenase, alpha chain: Pflav_029930; protocatechuate 4,5-dioxygenase, beta chain: pcaH_1 (Pflav_029940).
  Parapyruvate => Pyruvate. Parapyruvate <=> 2 Pyruvate (R00008, EC 4.1.3.17). Catalysed by 4-hydroxy-4-methyl-2-oxoglutarate aldolase: Pflav_020780, Pflav_024000, Pflav_043020.
  4-Hydroxybenzoate <=> 3,4-Dihydroxybenzoate. 4-Hydroxybenzoate + Oxygen + NADPH + H+ <=> 3,4-Dihydroxybenzoate + NADP+ + H2O (R01298, EC 1.14.13.2). Catalysed by p-hydroxybenzoate 3-monooxygenase: Pflav_051720, pobA (Pflav_074380).
  3-Oxopimeloyl-CoA => Glutaryl-CoA. 3-Oxopimeloyl-CoA + CoA <=> Glutaryl-CoA + Acetyl-CoA (R05586, EC 2.3.1.16). Catalysed by acetyl-CoA acyltransferase: fadA_1, fadA_2.
  Glutaryl-CoA => Crotonoyl-CoA. Glutaryl-CoA + Electron-transferring flavoprotein <=> Crotonoyl-CoA + Reduced electron-transferring flavoprotein + CO2 (R02488, EC 1.3.8.6). Catalysed by glutaryl-CoA dehydrogenase: Pflav_075620.
  Crotonoyl-CoA => (S)-3-Hydroxybutanoyl-CoA. (S)-3-Hydroxybutanoyl-CoA <=> Crotonoyl-CoA + H2O (R03026, EC 4.2.1.17). Catalysed by enoyl-CoA hydratase: paaG_4 (Pflav_084620).
  (S)-3-Hydroxybutanoyl-CoA => Acetoacetyl-CoA. (S)-3-Hydroxybutanoyl-CoA + NADP+ <=> Acetoacetyl-CoA + NADPH + H+ (R01976, EC 1.1.1.157). Catalysed by 3-hydroxybutyryl-CoA dehydrogenase: Pflav_056940, Pflav_058830, Pflav_031120, paaH (Pflav_083920).
  Acetoacetyl-CoA => Acetyl-CoA. 2 Acetyl-CoA <=> CoA + Acetoacetyl-CoA (R00238, EC 2.3.1.16, 2.3.1.9). Catalysed by acetyl-CoA C-acetyltransferase: Pflav_071500, Pflav_079720, Pflav_084350, Pflav_079710; acetyl-CoA acyltransferase: fadA_1, fadA_2.
  Glutaconyl-1-CoA => Crotonoyl-CoA. Glutaconyl-1-CoA <=> Crotonoyl-CoA + CO2 (R03028, EC 1.3.8.6, 7.2.4.5). Catalysed by glutaconyl-CoA/methylmalonyl-CoA decarboxylase subunit gamma: Pflav_031900.
  4-Carboxy-4-hydroxy-2-oxoadipate <=> Oxaloacetate + Pyruvate (R00350, EC 4.1.3.17). Catalysed by 4-hydroxy-4-methyl-2-oxoglutarate aldolase: Pflav_020780, Pflav_024000, Pflav_043020.
